Organism: Oryzicola mucosus. Proteins placed by automatic annotation (unreviewed entries).

Sub-pathway: UMP from uracil
Step 1 of 1: uracil phosphoribosyltransferase (EC 2.4.2.9). Genes: upp (ICI42_02005, A0A8J6PLQ6)
  UMP + diphosphate = 5-phospho-alpha-D-ribose 1-diphosphate + uracil [RHEA:13017]

Pathway: UMP biosynthesis via salvage pathway (pyrimidine metabolism) in Oryzicola mucosus.
